Cell wall organisation > cutin and suberin > export > suberin/cutin lipid exporter (DSO)
Brachypodium distachyon, MapMan bin assignment (PLAZA 5.0)

Identifier: 21.9.4.1
Parent bin: Cell wall organisation > cutin and suberin > export

Genes assigned to this bin (2):
- LOC100832356 (ABC transporter G family member 11)
- LOC100831606 (ABC transporter G family member 11)
